# Various types of N-glycan biosynthesis - Haliaeetus leucocephalus (bald eagle)
KEGG pathway hle00513
Organism: Haliaeetus leucocephalus (bald eagle) (Eukaryotes > Animals > Birds > Accipitriformes)
Projected from a reference pathway through KEGG orthologs, so not all of it need apply to this organism.
Only part of this genome's gene assignments is listed here.
Class: Metabolism > Glycan biosynthesis and metabolism

Reactions:
* (Glc)3 (GlcNAc)2 (Man)9 (PP-Dol)1 + Protein asparagine => Dolichyl diphosphate + (Glc)3 (GlcNAc)2 (Man)9 (Asn)1. Protein asparagine + G00008 <=> Dolichyl diphosphate + G00009 (R05976, EC 2.4.99.18). Catalysed by dolichyl-diphosphooligosaccharide---protein glycosyltransferase: STT3A (104840436), STT3B (104842179); dolichyl-diphosphooligosaccharide---protein glycosyltransferase subunit 1 (ribophorin I): RPN1 (104834560); dolichyl-diphosphooligosaccharide---protein glycosyltransferase subunit 2 (ribophorin II): RPN2 (104842016); dolichyl-diphosphooligosaccharide---protein glycosyltransferase subunit DAD1/OST2: DAD1 (104834895); dolichyl-diphosphooligosaccharide---protein glycosyltransferase subunit DDOST/WBP1: DDOST (104837823); dolichyl-diphosphooligosaccharide---protein glycosyltransferase subunit MAGT1/TUSC3: MAGT1 (104832711), TUSC3 (104833410); oligosaccharyltransferase complex subunit OSTC: OSTC (104843346); transmembrane protein 258: TMEM258 (104829805); dolichyl-diphosphooligosaccharide--protein glycosyltransferase subunit KCP2: KRTCAP2 (104829649).
* (GlcNAc)2 (Man)9 (Asn)1 => (GlcNAc)2 (Man)8 (Asn)1. H2O + G00011 <=> D-Mannose + G10694 (R06722, EC 3.2.1.209). Catalysed by endoplasmic reticulum Man9GlcNAc2 1,2-alpha-mannosidase: MAN1B1 (104829975).
* (GlcNAc)2 (Man)8 (Asn)1 => (GlcNAc)2 (Man)5 (Asn)1. G10694 + 3 H2O <=> G00012 + 3 D-Mannose (R12479, EC 3.2.1.113). Catalysed by mannosyl-oligosaccharide alpha-1,2-mannosidase: MAN1A2 (104831736), MAN1C1 (104837306), MAN1A1 (104843102).
* (GlcNAc)2 (Man)5 (Asn)1 => (GlcNAc)3 (Man)5 (Asn)1. UDP-N-acetyl-D-glucosamine + G00012 <=> UDP + G00013 (R05983, EC 2.4.1.101). Catalysed by alpha-1,3-mannosyl-glycoprotein beta-1,2-N-acetylglucosaminyltransferase: MGAT1 (104834063).
* (GlcNAc)3 (Man)5 (Asn)1 => (GlcNAc)3 (Man)3 (Asn)1. G00013 + 2 H2O <=> G00014 + 2 alpha-D-Mannose (R05984, EC 3.2.1.114). Catalysed by alpha-mannosidase II: MAN2A1 (104829309), MAN2A2 (104834654).
* (GlcNAc)3 (Man)3 (Asn)1 => (GlcNAc)4 (Man)3 (Asn)1. UDP-N-acetyl-D-glucosamine + G00014 <=> UDP + G00015 (R05985, EC 2.4.1.143). Catalysed by alpha-1,6-mannosyl-glycoprotein beta-1,2-N-acetylglucosaminyltransferase: MGAT2 (104839516).
* (GlcNAc)4 (Man)3 (Asn)1 => Core fucose. GDP-L-fucose + G00015 <=> GDP + Core fucose (R05988, EC 2.4.1.68). Catalysed by glycoprotein 6-alpha-L-fucosyltransferase: FUT8 (104839711).
* Core fucose => (Gal)2 (GlcNAc)4 (LFuc)1 (Man)3 (Asn)1. 2 UDP-D-galactose + Core fucose <=> 2 UDP + G00017 (R05989, EC 2.4.1.38). Catalysed by beta-1,4-galactosyltransferase 1: B4GALT1 (104838429); beta-1,4-galactosyltransferase 2: B4GALT2 (104841076); beta-1,4-galactosyltransferase 3: B4GALT3 (104831349), 104831695.
* (GlcNAc)3 (Man)3 (Asn)1 => (GlcNAc)3 (LFuc)1 (Man)3 (Asn)1. GDP-L-fucose + G00014 <=> GDP + G10770 (R09319, EC 2.4.1.68). Catalysed by glycoprotein 6-alpha-L-fucosyltransferase: FUT8.
* (Gal)1 (GlcNAc)3 (LFuc)1 (Man)3 (Asn)1 => (Gal)1 (GlcNAc)2 (LFuc)1 (Man)3 (Asn)1. G13057 + H2O <=> N-Acetyl-D-glucosamine + G13058 (R09323, EC 3.2.1.52). Catalysed by hexosaminidase: 104833738, HEXD (104839221).
* UDP-N-acetyl-D-glucosamine + N-Acetyl-D-glucosaminyldiphosphodolichol <=> UDP + N,N'-Chitobiosyldiphosphodolichol (R05970, EC 2.4.1.141). Catalysed by beta-1,4-N-acetylglucosaminyltransferase: ALG13 (104832785); beta-1,4-N-acetylglucosaminyltransferase: ALG14 (104841241).
* GDP-D-mannose + N,N'-Chitobiosyldiphosphodolichol <=> GDP + G00003 (R05972, EC 2.4.1.142). Catalysed by beta-1,4-mannosyltransferase: ALG1 (104830398).
* UDP-N-acetyl-D-glucosamine + G00015 <=> UDP + G00020 (R05987, EC 2.4.1.145). Catalysed by alpha-1,3-mannosylglycoprotein beta-1,4-N-acetylglucosaminyltransferase A/B: MGAT4A (104836944), MGAT4B (104839086), MGAT4D (104841746).
* G00005 + GDP-D-mannose <=> G10526 + GDP (R06127, EC 2.4.1.131). Catalysed by alpha-1,2-mannosyltransferase: ALG11 (104841582).
* G10526 + GDP-D-mannose <=> G00006 + GDP (R06128, EC 2.4.1.131). Catalysed by alpha-1,2-mannosyltransferase: ALG11.
* Dolichyl phosphate D-mannose + G00006 <=> Dolichyl phosphate + G10595 (R06258, EC 2.4.1.258). Catalysed by alpha-1,3-mannosyltransferase: ALG3 (104835216).
* Dolichyl phosphate D-mannose + G10596 <=> Dolichyl phosphate + G10597 (R06260, EC 2.4.1.260). Catalysed by alpha-1,6-mannosyltransferase: ALG12 (104840129).
* Dolichyl phosphate D-mannose + G10597 <=> Dolichyl phosphate + G00007 (R06261, EC 2.4.1.261). Catalysed by alpha-1,2-mannosyltransferase: 104840498.

Interactions and regulation (reference wiring, genes placed by orthology):
* Key: -> activation, -| inhibition, => induced expression, =| repressed expression, --- binding, -+- dissociation, ..> indirect effect, -/- lost interaction, ... state change.
* MAN1B1 is linked to MAN1A2/MAN1C1/MAN1A1 (relation type not given)
* MAN1A2/MAN1C1/MAN1A1 is linked to MGAT1 (relation type not given)
* MGAT1 is linked to MAN2A1/MAN2A2 (relation type not given)
* MAN2A1/MAN2A2 is linked to MGAT2 (relation type not given)

Other genes on the map:
* ST3GAL3 (104841081): N-acetyllactosaminide alpha-2,3-sialyltransferase (sialyltransferase 6) [K00781; EC 2.4.3.6]
* B4GALNT3 (104831025): beta-1,4-N-acetylgalactosaminyltransferase 3 [K09656; EC 2.4.1.244]
* B4GALNT4 (104832094): beta-1,4-N-acetylgalactosaminyltransferase 4 [K09657; EC 2.4.1.244]
* CHST8 (104842631): carbohydrate 4-sulfotransferase 8 [K09672; EC 2.8.2.-]
* CHST9 (104836027): carbohydrate 4-sulfotransferase 9 [K09673; EC 2.8.2.-]
* HEXA (104834356): hexosaminidase [K12373; EC 3.2.1.52]
* HEXB (104841269): hexosaminidase [K12373; EC 3.2.1.52]
* MGAT4C (104828268): alpha-1,3-mannosylglycoprotein beta-1,4-N-acetylglucosaminyltransferase C [K13748; EC 2.4.1.201, 2.4.1.145]
* 104842302: alpha-1,3-mannosylglycoprotein beta-1,4-N-acetylglucosaminyltransferase C [K13748; EC 2.4.1.201, 2.4.1.145]

Modules complete in this genome:
* N-glycosylation by oligosaccharyltransferase (M00072)
